Transport, Inner Membrane in Microbulbifer donghaiensis CGMCC 1 7063
Subsystem of EMBL GEMs Microbulbifer donghaiensis CGMCC 1 7063, a genome-scale metabolic model of Microbulbifer donghaiensis CGMCC 1 7063. It holds 129 reactions and 40 genes.
The model file names no subsystems; reactions are grouped by the subsystem or pathway that their identifiers have in BiGG, VMH, KEGG or MetaCyc, so a group may be only a fragment of its pathway.

1. 1,2 diacylglycerol transport via flipping (periplasm to cytoplasm, n-C16:1) (12DGR161tipp)
   1,2-Diacyl-sn-glycerol (dihexadec-9-enoyl, n-C16:1) [periplasm] -> 1,2-Diacyl-sn-glycerol (dihexadec-9-enoyl, n-C16:1) [cytosol]

2. 1,2 diacylglycerol transport via flipping (periplasm to cytoplasm, n-C18:1) (12DGR181tipp)
   1,2-Diacyl-sn-glycerol (dioctadec-11-enoyl, n-C18:1) [periplasm] -> 1,2-Diacyl-sn-glycerol (dioctadec-11-enoyl, n-C18:1) [cytosol]

3. (S)-Propane-1,2-diol facilitated transport (periplasm) (12PPDStpp)
   (S)-Propane-1,2-diol [periplasm] <-> (S)-Propane-1,2-diol [cytosol]

4. 2-Acyl-sn-glycero-3-phosphoethanolamine (n-C12:0) transporter via facilitated diffusion (periplasm) (2AGPE120tipp)
   2-Acyl-sn-glycero-3-phosphoethanolamine (n-C12:0) [periplasm] -> 2-Acyl-sn-glycero-3-phosphoethanolamine (n-C12:0) [cytosol]

5. 2-Acyl-sn-glycero-3-phosphoethanolamine (n-C14:0) transporter via facilitated diffusion (periplasm) (2AGPE140tipp)
   2-Acyl-sn-glycero-3-phosphoethanolamine (n-C14:0) [periplasm] -> 2-Acyl-sn-glycero-3-phosphoethanolamine (n-C14:0) [cytosol]

6. 2-Acyl-sn-glycero-3-phosphoethanolamine (n-C14:1) transporter via facilitated diffusion (periplasm) (2AGPE141tipp)
   2-Acyl-sn-glycero-3-phosphoethanolamine (n-C14:1) [periplasm] -> 2-Acyl-sn-glycero-3-phosphoethanolamine (n-C14:1) [cytosol]

7. 2-Acyl-sn-glycero-3-phosphoethanolamine (n-C16:0) transporter via facilitated diffusion (periplasm) (2AGPE160tipp)
   2-Acyl-sn-glycero-3-phosphoethanolamine (n-C16:0) [periplasm] -> 2-Acyl-sn-glycero-3-phosphoethanolamine (n-C16:0) [cytosol]

8. 2-Acyl-sn-glycero-3-phosphoethanolamine (n-C16:1) transporter via facilitated diffusion (periplasm) (2AGPE161tipp)
   2-Acyl-sn-glycero-3-phosphoethanolamine (n-C16:1) [periplasm] -> 2-Acyl-sn-glycero-3-phosphoethanolamine (n-C16:1) [cytosol]

9. 2-Acyl-sn-glycero-3-phosphoethanolamine (n-C18:0) transporter via facilitated diffusion (periplasm) (2AGPE180tipp)
   2-Acyl-sn-glycero-3-phosphoethanolamine (n-C18:0) [periplasm] -> 2-Acyl-sn-glycero-3-phosphoethanolamine (n-C18:0) [cytosol]

10. 2-Acyl-sn-glycero-3-phosphoethanolamine (n-C18:1) transporter via facilitated diffusion (periplasm) (2AGPE181tipp)
   2-Acyl-sn-glycero-3-phosphoethanolamine (n-C18:1) [periplasm] -> 2-Acyl-sn-glycero-3-phosphoethanolamine (n-C18:1) [cytosol]

11. 2-Acyl-sn-glycero-3-phosphoglycerol (n-C12:0) transporter via facilitated diffusion (periplasm) (2AGPG120tipp)
   2-Acyl-sn-glycero-3-phosphoglycerol (n-C12:0) [periplasm] -> 2-Acyl-sn-glycero-3-phosphoglycerol (n-C12:0) [cytosol]

12. 2-Acyl-sn-glycero-3-phosphoglycerol (n-C14:0) transporter via facilitated diffusion (periplasm) (2AGPG140tipp)
   2-Acyl-sn-glycero-3-phosphoglycerol (n-C14:0) [periplasm] -> 2-Acyl-sn-glycero-3-phosphoglycerol (n-C14:0) [cytosol]

13. 2-Acyl-sn-glycero-3-phosphoglycerol (n-C14:1) transporter via facilitated diffusion (periplasm) (2AGPG141tipp)
   2-Acyl-sn-glycero-3-phosphoglycerol (n-C14:1) [periplasm] -> 2-Acyl-sn-glycero-3-phosphoglycerol (n-C14:1) [cytosol]

14. 2-Acyl-sn-glycero-3-phosphoglycerol (n-C16:0) transporter via facilitated diffusion (periplasm) (2AGPG160tipp)
   2-Acyl-sn-glycero-3-phosphoglycerol (n-C16:0) [periplasm] -> 2-Acyl-sn-glycero-3-phosphoglycerol (n-C16:0) [cytosol]

15. 2-Acyl-sn-glycero-3-phosphoglycerol (n-C16:1) transporter via facilitated diffusion (periplasm) (2AGPG161tipp)
   2-Acyl-sn-glycero-3-phosphoglycerol (n-C16:1) [periplasm] -> 2-Acyl-sn-glycero-3-phosphoglycerol (n-C16:1) [cytosol]

16. 2-Acyl-sn-glycero-3-phosphoglycerol (n-C18:0) transporter via facilitated diffusion (periplasm) (2AGPG180tipp)
   2-Acyl-sn-glycero-3-phosphoglycerol (n-C18:0) [periplasm] -> 2-Acyl-sn-glycero-3-phosphoglycerol (n-C18:0) [cytosol]

17. 2-Acyl-sn-glycero-3-phosphoglycerol (n-C18:1) transporter via facilitated diffusion (periplasm) (2AGPG181tipp)
   2-Acyl-sn-glycero-3-phosphoglycerol (n-C18:1) [periplasm] -> 2-Acyl-sn-glycero-3-phosphoglycerol (n-C18:1) [cytosol]

18. 3,4DHBZ1t LPAREN pp RPAREN (3_4DHBZ1t_pp)
   H+ [periplasm] + 3,4-Dihydroxybenzoate [periplasm] <-> H+ [cytosol] + 3,4-Dihydroxybenzoate [cytosol]

19. 3-hydroxypropionate transport via proton symport (periplasm) (3HPPtpp)
   3-Hydroxypropanoate [cytosol] + H+ [cytosol] -> 3-Hydroxypropanoate [periplasm] + H+ [periplasm]

20. H+/Isovalerate symport (periplasm) (3MBt2pp)
   H+ [periplasm] + 3-Methylbutanoic acid [periplasm] -> H+ [cytosol] + 3-Methylbutanoic acid [cytosol]
   Genes: WP_073272739.1

21. Na+/Isovalerate symport (periplasm) (3MBt4pp)
   Sodium [periplasm] + 3-Methylbutanoic acid [periplasm] -> Sodium [cytosol] + 3-Methylbutanoic acid [cytosol]
   Genes: WP_073272739.1

22. 3OXOADPt LPAREN pp RPAREN (3OXOADPt_pp)
   H+ [periplasm] + 3-Oxoadipate [periplasm] <-> H+ [cytosol] + 3-Oxoadipate [cytosol]

23. 4-hydroxybenzoaldehyde transport in via proton symport  (periplasm) (4HBALDt2pp)
   H+ [periplasm] + 4-Hydroxybenzaldehyde [periplasm] -> H+ [cytosol] + 4-Hydroxybenzaldehyde [cytosol]

24. 4 hydroxyphenylacetate transport in via proton symport periplasm (4HOXPACt2pp)
   H+ [periplasm] + 4-Hydroxyphenylacetate [periplasm] -> H+ [cytosol] + 4-Hydroxyphenylacetate [cytosol]
   Genes: WP_073273501.1

25. 4-hydroxy-L-threonine transport (4HTHRtrpp)
   H+ [periplasm] + 4-Hydroxy-L-threonine [periplasm] <-> 4-Hydroxy-L-threonine [cytosol] + H+ [cytosol]

26. Acetaldehyde reversible transport (periplasm) (ACALDtpp)
   Acetaldehyde [periplasm] <-> Acetaldehyde [cytosol]
   Genes: none (spontaneous)

27. O-Acetyl-L-serine export via facilitated transport (ACSERtpp)
   O-Acetyl-L-serine [cytosol] -> O-Acetyl-L-serine [periplasm]
   Genes: WP_073272613.1 or WP_084536161.1

28. Acetate reversible transport via proton symport (periplasm) (ACt2rpp)
   Acetate [periplasm] + H+ [periplasm] <-> Acetate [cytosol] + H+ [cytosol]
   Genes: WP_073272739.1

29. Na+/Acetate symport (periplasm) (ACt4pp)
   Acetate [periplasm] + Sodium [periplasm] <-> Acetate [cytosol] + Sodium [cytosol]
   Genes: WP_073272739.1

30. Adenine transport via proton symport (reversible) (periplasm) (ADEt2rpp)
   Adenine [periplasm] + H+ [periplasm] <-> Adenine [cytosol] + H+ [cytosol]
   Genes: WP_073276635.1

31. L-alanine transport in via sodium symport (periplasm) (ALAt4pp)
   L-Alanine [periplasm] + Sodium [periplasm] -> L-Alanine [cytosol] + Sodium [cytosol]
   Genes: WP_084535503.1

32. Arsenite transporter via sodium antiport (periplasm) (ASO3t4pp)
   Arsenite [cytosol] + Sodium [periplasm] -> Sodium [cytosol] + Arsenite [periplasm]
   Genes: WP_084535442.1

33. Butanol transport via proton symport (periplasm) (BTOHt2rpp)
   H+ [periplasm] + Butanol [periplasm] <-> H+ [cytosol] + Butanol [cytosol]

34. Butyrate transport via proton symport, reversible (periplasm) (BUTt2rpp)
   Butyrate (n-C4:0) [periplasm] + H+ [periplasm] <-> Butyrate (n-C4:0) [cytosol] + H+ [cytosol]
   Genes: WP_073272739.1

35. Butyrate transport via sodium symport (periplasm) (BUTt4pp)
   Butyrate (n-C4:0) [periplasm] + Sodium [periplasm] -> Butyrate (n-C4:0) [cytosol] + Sodium [cytosol]
   Genes: WP_073272739.1

36. Benzaldehyde transport in via proton symport (periplasm) (BZALt2pp)
   H+ [periplasm] + Benzaldehyde [periplasm] -> H+ [cytosol] + Benzaldehyde [cytosol]

37. Choline transport via proton symport (periplasm) (CHLt2pp)
   Choline [periplasm] + H+ [periplasm] -> Choline [cytosol] + H+ [cytosol]
   Genes: WP_073272732.1

38. Chitobiose transport via PEP:Pyr PTS (periplasm) (CHTBSptspp)
   Phosphoenolpyruvate [cytosol] + N,N'-diacetylchitobiose [periplasm] -> Diacetylchitobiose-6-phosphate [cytosol] + Pyruvate [cytosol]
   Genes: WP_073276225.1

39. Pyruvate reversible transport via proton symport (periplasm) (PYRt2rpp)
   H+ [periplasm] + Pyruvate [periplasm] <-> H+ [cytosol] + Pyruvate [cytosol]
   Genes: WP_073272739.1

40. CO2 transporter via diffusion (periplasm) (CO2tpp)
   CO2 [periplasm] <-> CO2 [cytosol]
   Genes: none (spontaneous)

41. Cytosine transport in via proton symport (periplasm) (CSNt2pp)
   Cytosine [periplasm] + H+ [periplasm] -> Cytosine [cytosol] + H+ [cytosol]

42. D-cysteine uptake via ABC system (periplasm) (CYSDabcpp)
   ATP [cytosol] + H2O [cytosol] + D-Cysteine [periplasm] -> ADP [cytosol] + D-Cysteine [cytosol] + H+ [cytosol] + Phosphate [cytosol]

43. L-cysteine export via facilitated transport (CYStpp)
   L-Cysteine [cytosol] -> L-Cysteine [periplasm]
   Genes: WP_073272613.1 or WP_084536161.1

44. Dihydroxyacetone transport via facilitated diffusion (periplasm) (DHAtpp)
   Dihydroxyacetone [periplasm] <-> Dihydroxyacetone [cytosol]

45. Ethanol reversible transport via diffusion (periplasm) (ETOHtrpp)
   Ethanol [periplasm] <-> Ethanol [cytosol]
   Genes: none (spontaneous)

46. Fatty-acid--CoA ligase (isobutanoate transport via vectoral Co-A coupling) (FACOAL40It2pp)
   ATP [cytosol] + CoA [cytosol] + H+ [periplasm] + Isobutyrate [periplasm] -> AMP [cytosol] + H+ [cytosol] + Diphosphate [cytosol] + Isobutyryl-CoA [cytosol]

47. Formaldehyde transport via diffusion (periplasm) (FALDtpp)
   Formaldehyde [periplasm] <-> Formaldehyde [cytosol]
   Genes: none (spontaneous)

48. Enterochelin transport (secretion) (FEENTERtpp)
   Enterochelin [cytosol] + H+ [periplasm] -> H+ [cytosol] + Enterochelin [periplasm]

49. Formamide transport (FOAMtrpp)
   Formamide [cytosol] <-> Formamide [periplasm]

50. Sn-glycerol-3-phosphocholine transport via ABC system (periplasm) (G3PCabcpp)
   ATP [cytosol] + H2O [cytosol] + Sn-Glycero-3-phosphocholine [periplasm] -> ADP [cytosol] + Sn-Glycero-3-phosphocholine [cytosol] + H+ [cytosol] + Phosphate [cytosol]

51. Sn-glycerol-3-phosphoglycerol transport via ABC system (periplasm) (G3PGabcpp)
   ATP [cytosol] + H2O [cytosol] + Glycerophosphoglycerol [periplasm] -> ADP [cytosol] + Glycerophosphoglycerol [cytosol] + H+ [cytosol] + Phosphate [cytosol]

52. Sn-glycerol-3-phosphoethanolamine transport via ABC system (periplasm) (G3PIabcpp)
   ATP [cytosol] + H2O [cytosol] + Sn-Glycero-3-phospho-1-inositol [periplasm] -> ADP [cytosol] + Sn-Glycero-3-phospho-1-inositol [cytosol] + H+ [cytosol] + Phosphate [cytosol]

53. Sn-glycerol-3-phosphoserine transport via ABC system (periplasm) (G3PSabcpp)
   ATP [cytosol] + H2O [cytosol] + Glycerophosphoserine [periplasm] -> ADP [cytosol] + Glycerophosphoserine [cytosol] + H+ [cytosol] + Phosphate [cytosol]

54. D-galactarte transport via proton symport, reversible (periplasm) (GALCTt2rpp)
   D-Galactarate [periplasm] + H+ [periplasm] <-> D-Galactarate [cytosol] + H+ [cytosol]

55. D-galacturonate transport via proton symport, reversible (periplasm) (GALURt2rpp)
   D-Galacturonate [periplasm] + H+ [periplasm] <-> D-Galacturonate [cytosol] + H+ [cytosol]
   Genes: WP_073275843.1 or WP_073276317.1

56. D-glucuronate transport via proton symport, reversible (periplasm) (GLCURt2rpp)
   D-Glucuronate [periplasm] + H+ [periplasm] <-> D-Glucuronate [cytosol] + H+ [cytosol]
   Genes: WP_073275843.1 or WP_073276317.1

57. 4-aminobutyrate/glutamate antiport (periplasm) (GLUABUTt7pp)
   4-Aminobutanoate [cytosol] + L-Glutamate [periplasm] <-> L-Glutamate [cytosol] + 4-Aminobutanoate [periplasm]
   Genes: WP_073270547.1

58. Glycine betaine transport via proton symport (periplasm) (GLYBt2pp)
   Glycine betaine [periplasm] + H+ [periplasm] -> Glycine betaine [cytosol] + H+ [cytosol]

59. Sn-Glycerol 2-phosphate transport via ABC system (periplasm) (GLYC2Pabcpp)
   ATP [cytosol] + H2O [cytosol] + Glycerol 2-phosphate [periplasm] -> ADP [cytosol] + Glycerol 2-phosphate [cytosol] + H+ [cytosol] + Phosphate [cytosol]

60. Glycerol transport via channel (periplasm) (GLYCtpp)
   Glycerol [cytosol] <-> Glycerol [periplasm]
   Genes: none (spontaneous)

61. Glycine transport in via sodium symport (periplasm) (GLYt4pp)
   Glycine [periplasm] + Sodium [periplasm] -> Glycine [cytosol] + Sodium [cytosol]
   Genes: WP_084535503.1

62. Guanosine transport in via proton symport (periplasm) (GSNt2pp)
   Guanosine [periplasm] + H+ [periplasm] -> Guanosine [cytosol] + H+ [cytosol]

63. H2O transport via diffusion (periplasm) (H2Otpp)
   H2O [periplasm] <-> H2O [cytosol]
   Genes: none (spontaneous)

64. H2s transport (periplasm) (H2St1pp)
   Hydrogen sulfide [cytosol] -> Hydrogen sulfide [periplasm]
   Genes: none (spontaneous)

65. 3-hydroxycinnamic acid transport via proton symport, reversible (periplasm) (HCINNMt2rpp)
   3-hydroxycinnamic acid [periplasm] + H+ [periplasm] <-> 3-hydroxycinnamic acid [cytosol] + H+ [cytosol]
   Genes: WP_073277662.1 or WP_084535674.1

66. Hexanoate transport via proton symport, reversible (periplasm) (HEXt2rpp)
   H+ [periplasm] + Hexanoate (n-C6:0) [periplasm] <-> H+ [cytosol] + Hexanoate (n-C6:0) [cytosol]

67. L-homoserineserine efflux via proton symport (HOMt2pp)
   L-Homoserine [cytosol] + H+ [periplasm] -> H+ [cytosol] + L-Homoserine [periplasm]
   Genes: WP_073271594.1

68. Indole transport via proton symport, irreversible (periplasm) (INDOLEt2pp)
   H+ [cytosol] + Indole [cytosol] -> H+ [periplasm] + Indole [periplasm]
   Genes: WP_073270526.1 or (WP_073270526.1 and WP_073270528.1) or (WP_073270526.1 and WP_073277642.1) or (WP_073270526.1 and WP_073270528.1 and WP_073276287.1) or (WP_073270526.1 and WP_073276287.1 and WP_073277642.1)

69. KDO(2)-lipid IV A transport via ABC system (periplasm) (K2L4Aabcpp)
   ATP [cytosol] + H2O [cytosol] + KDO(2)-lipid IV(A) [cytosol] -> ADP [cytosol] + H+ [cytosol] + Phosphate [cytosol] + KDO(2)-lipid IV(A) [periplasm]
   Genes: WP_073276772.1 or WP_084536108.1

70. L-alanyl-D-glutamate transport in via proton symport (periplasm) (LALADGLUtpp)
   L-alanine-D-glutamate [periplasm] + H+ [periplasm] -> L-alanine-D-glutamate [cytosol] + H+ [cytosol]
   Genes: WP_073270445.1 or WP_073275159.1 or WP_073275204.1

71. L-alanyl-L-glutamate transport in via proton symport (periplasm) (LALALGLUtpp)
   L-alanine-L-glutamate [periplasm] + H+ [periplasm] -> L-alanine-L-glutamate [cytosol] + H+ [cytosol]
   Genes: WP_073270445.1 or WP_073275159.1 or WP_073275204.1

72. Lactose transport via proton symport (periplasm) (LCTStpp)
   H+ [periplasm] + Lactose [periplasm] <-> H+ [cytosol] + Lactose [cytosol]

73. D-mannose transport via PEP:Pyr PTS (periplasm) (MANptspp)
   Phosphoenolpyruvate [cytosol] + D-Mannose [periplasm] -> D-Mannose 6-phosphate [cytosol] + Pyruvate [cytosol]

74. Melibiose transport in via symport (periplasm) (MELIBt2pp)
   H+ [periplasm] + Melibiose [periplasm] -> H+ [cytosol] + Melibiose [cytosol]

75. Methanol reversible transport via diffusion (periplasm) (MEOHtrpp)
   Methanol [periplasm] <-> Methanol [cytosol]
   Genes: none (spontaneous)

76. Manganese (Mn+2) transport in via proton symport (periplasm) (MNt2pp)
   H+ [periplasm] + Mn2+ [periplasm] -> H+ [cytosol] + Mn2+ [cytosol]
   Genes: WP_073277552.1

77. Nicotinic acid uptake (periplasm) (NACtpp)
   Nicotinate [periplasm] -> Nicotinate [cytosol]

78. NMN permease (periplasm) (NMNPtpp)
   NMN [periplasm] -> NMN [cytosol]
   Genes: WP_073273776.1

79. Nitrate transport in via proton symport (periplasm) (NO3t2pp)
   H+ [periplasm] + Nitrate [periplasm] -> H+ [cytosol] + Nitrate [cytosol]
   Genes: WP_073272900.1

80. Oxalate:Formate antiporter (periplasm) (OXFOt4pp)
   Formate [cytosol] + Oxalate [periplasm] <-> Oxalate [cytosol] + Formate [periplasm]

81. Phosphatidate transport via ABC system (n-C12:0, periplasm) (PA120abcpp)
   ATP [cytosol] + H2O [cytosol] + 1,2-didodecanoyl-sn-glycerol 3-phosphate [cytosol] -> ADP [cytosol] + H+ [cytosol] + Phosphate [cytosol] + 1,2-didodecanoyl-sn-glycerol 3-phosphate [periplasm]
   Genes: WP_073276772.1 or WP_084536108.1

82. Phosphatidate transport via ABC system (n-C14:0, periplasm) (PA140abcpp)
   ATP [cytosol] + H2O [cytosol] + 1,2-ditetradecanoyl-sn-glycerol 3-phosphate [cytosol] -> ADP [cytosol] + H+ [cytosol] + Phosphate [cytosol] + 1,2-ditetradecanoyl-sn-glycerol 3-phosphate [periplasm]
   Genes: WP_073276772.1 or WP_084536108.1

83. Phosphatidate transport via ABC system (n-C14:1, periplasm) (PA141abcpp)
   ATP [cytosol] + H2O [cytosol] + 1,2-ditetradec-7-enoyl-sn-glycerol 3-phosphate [cytosol] -> ADP [cytosol] + H+ [cytosol] + Phosphate [cytosol] + 1,2-ditetradec-7-enoyl-sn-glycerol 3-phosphate [periplasm]
   Genes: WP_073276772.1 or WP_084536108.1

84. Phosphatidate transport via ABC system (n-C16:0, periplasm) (PA160abcpp)
   ATP [cytosol] + H2O [cytosol] + 1,2-dihexadecanoyl-sn-glycerol 3-phosphate [cytosol] -> ADP [cytosol] + H+ [cytosol] + Phosphate [cytosol] + 1,2-dihexadecanoyl-sn-glycerol 3-phosphate [periplasm]
   Genes: WP_073276772.1 or WP_084536108.1

85. Phosphatidate transport via ABC system (n-C16:1, periplasm) (PA161abcpp)
   ATP [cytosol] + H2O [cytosol] + 1,2-dihexadec-9-enoyl-sn-glycerol 3-phosphate [cytosol] -> ADP [cytosol] + H+ [cytosol] + Phosphate [cytosol] + 1,2-dihexadec-9-enoyl-sn-glycerol 3-phosphate [periplasm]
   Genes: WP_073276772.1 or WP_084536108.1

86. Phosphatidate transport via ABC system (n-C18:0, periplasm) (PA180abcpp)
   ATP [cytosol] + H2O [cytosol] + 1,2-dioctadecanoyl-sn-glycerol 3-phosphate [cytosol] -> ADP [cytosol] + H+ [cytosol] + Phosphate [cytosol] + 1,2-dioctadecanoyl-sn-glycerol 3-phosphate [periplasm]
   Genes: WP_073276772.1 or WP_084536108.1

87. Phosphatidate transport via ABC system (n-C18:1, periplasm) (PA181abcpp)
   ATP [cytosol] + H2O [cytosol] + 1,2-dioctadec-11-enoyl-sn-glycerol 3-phosphate [cytosol] -> ADP [cytosol] + H+ [cytosol] + Phosphate [cytosol] + 1,2-dioctadec-11-enoyl-sn-glycerol 3-phosphate [periplasm]
   Genes: WP_073276772.1 or WP_084536108.1

88. Phosphatidylethanolamine transport via ABC system (n-C12:0, periplasm) (PE120abcpp)
   ATP [cytosol] + H2O [cytosol] + Phosphatidylethanolamine (didodecanoyl, n-C12:0) [cytosol] -> ADP [cytosol] + H+ [cytosol] + Phosphate [cytosol] + Phosphatidylethanolamine (didodecanoyl, n-C12:0) [periplasm]
   Genes: WP_073270409.1 or WP_073276772.1 or WP_084536108.1

89. Phosphatidylethanolamine transport via ABC system (n-C14:0, periplasm) (PE140abcpp)
   ATP [cytosol] + H2O [cytosol] + Phosphatidylethanolamine (ditetradecanoyl, n-C14:0) [cytosol] -> ADP [cytosol] + H+ [cytosol] + Phosphate [cytosol] + Phosphatidylethanolamine (ditetradecanoyl, n-C14:0) [periplasm]
   Genes: WP_073276772.1 or WP_084536108.1

90. Phosphatidylethanolamine transport via ABC system (n-C14:1, periplasm) (PE141abcpp)
   ATP [cytosol] + H2O [cytosol] + Phosphatidylethanolamine (ditetradec-7-enoyl, n-C14:1) [cytosol] -> ADP [cytosol] + H+ [cytosol] + Phosphate [cytosol] + Phosphatidylethanolamine (ditetradec-7-enoyl, n-C14:1) [periplasm]
   Genes: WP_073276772.1 or WP_084536108.1

91. Phosphatidylethanolamine transport via ABC system (n-C16:0, periplasm) (PE160abcpp)
   ATP [cytosol] + H2O [cytosol] + Phosphatidylethanolamine (dihexadecanoyl, n-C16:0) [cytosol] -> ADP [cytosol] + H+ [cytosol] + Phosphate [cytosol] + Phosphatidylethanolamine (dihexadecanoyl, n-C16:0) [periplasm]
   Genes: WP_073270409.1 or WP_073276772.1 or WP_084536108.1

92. Phosphatidylethanolamine transport via ABC system (n-C16:1, periplasm) (PE161abcpp)
   ATP [cytosol] + H2O [cytosol] + Phosphatidylethanolamine (dihexadec-9enoyl, n-C16:1) [cytosol] -> ADP [cytosol] + H+ [cytosol] + Phosphate [cytosol] + Phosphatidylethanolamine (dihexadec-9enoyl, n-C16:1) [periplasm]
   Genes: WP_073270409.1 or WP_073276772.1 or WP_084536108.1

93. Phosphatidylethanolamine transport via ABC system (n-C18:0, periplasm) (PE180abcpp)
   ATP [cytosol] + H2O [cytosol] + Phosphatidylethanolamine (dioctadecanoyl, n-C18:0) [cytosol] -> ADP [cytosol] + H+ [cytosol] + Phosphate [cytosol] + Phosphatidylethanolamine (dioctadecanoyl, n-C18:0) [periplasm]
   Genes: WP_073270409.1 or WP_073276772.1 or WP_084536108.1

94. Phosphatidylethanolamine transport via ABC system (n-C18:1, periplasm) (PE181abcpp)
   ATP [cytosol] + H2O [cytosol] + Phosphatidylethanolamine (dioctadec-11-enoyl, n-C18:1) [cytosol] -> ADP [cytosol] + H+ [cytosol] + Phosphate [cytosol] + Phosphatidylethanolamine (dioctadec-11-enoyl, n-C18:1) [periplasm]
   Genes: WP_073270409.1 or WP_073276772.1 or WP_084536108.1

95. Phosphatidylglycerol transport via ABC system (n-C12:0, periplasm) (PG120abcpp)
   ATP [cytosol] + H2O [cytosol] + Phosphatidylglycerol (didodecanoyl, n-C12:0) [cytosol] -> ADP [cytosol] + H+ [cytosol] + Phosphate [cytosol] + Phosphatidylglycerol (didodecanoyl, n-C12:0) [periplasm]
   Genes: WP_073276772.1 or WP_084536108.1

96. Phosphatidylglycerol transport via ABC system (n-C14:0, periplasm) (PG140abcpp)
   ATP [cytosol] + H2O [cytosol] + Phosphatidylglycerol (ditetradecanoyl, n-C14:0) [cytosol] -> ADP [cytosol] + H+ [cytosol] + Phosphate [cytosol] + Phosphatidylglycerol (ditetradecanoyl, n-C14:0) [periplasm]
   Genes: WP_073276772.1 or WP_084536108.1

97. Phosphatidylglycerol transport via ABC system (n-C14:1, periplasm) (PG141abcpp)
   ATP [cytosol] + H2O [cytosol] + Phosphatidylglycerol (ditetradec-7-enoyl, n-C14:1) [cytosol] -> ADP [cytosol] + H+ [cytosol] + Phosphate [cytosol] + Phosphatidylglycerol (ditetradec-7-enoyl, n-C14:1) [periplasm]
   Genes: WP_073276772.1 or WP_084536108.1

98. Phosphatidylglycerol transport via ABC system (n-C16:0, periplasm) (PG160abcpp)
   ATP [cytosol] + H2O [cytosol] + Phosphatidylglycerol (dihexadecanoyl, n-C16:0) [cytosol] -> ADP [cytosol] + H+ [cytosol] + Phosphate [cytosol] + Phosphatidylglycerol (dihexadecanoyl, n-C16:0) [periplasm]
   Genes: WP_073276772.1 or WP_084536108.1

99. Phosphatidylglycerol transport via ABC system (n-C16:1, periplasm) (PG161abcpp)
   ATP [cytosol] + H2O [cytosol] + Phosphatidylglycerol (dihexadec-9-enoyl, n-C16:1) [cytosol] -> ADP [cytosol] + H+ [cytosol] + Phosphate [cytosol] + Phosphatidylglycerol (dihexadec-9-enoyl, n-C16:1) [periplasm]
   Genes: WP_073276772.1 or WP_084536108.1

100. Phosphatidylglycerol transport via ABC system (n-C18:0, periplasm) (PG180abcpp)
   ATP [cytosol] + H2O [cytosol] + Phosphatidylglycerol (dioctadecanoyl, n-C18:0) [cytosol] -> ADP [cytosol] + H+ [cytosol] + Phosphate [cytosol] + Phosphatidylglycerol (dioctadecanoyl, n-C18:0) [periplasm]
   Genes: WP_073276772.1 or WP_084536108.1

101. Phosphatidylglycerol transport via ABC system (n-C18:1, periplasm) (PG181abcpp)
   ATP [cytosol] + H2O [cytosol] + Phosphatidylglycerol (dioctadec-11-enoyl, n-C18:1) [cytosol] -> ADP [cytosol] + H+ [cytosol] + Phosphate [cytosol] + Phosphatidylglycerol (dioctadec-11-enoyl, n-C18:1) [periplasm]
   Genes: WP_073276772.1 or WP_084536108.1

102. Phosphatidylglycerophosphate transport via ABC system (n-C12:0, periplasm) (PGP120abcpp)
   ATP [cytosol] + H2O [cytosol] + Phosphatidylglycerophosphate (didodecanoyl, n-C12:0) [cytosol] -> ADP [cytosol] + H+ [cytosol] + Phosphate [cytosol] + Phosphatidylglycerophosphate (didodecanoyl, n-C12:0) [periplasm]
   Genes: WP_073270409.1 or WP_073276772.1 or WP_084536108.1

103. Phosphatidylglycerophosphate transport via ABC system (n-C14:0, periplasm) (PGP140abcpp)
   ATP [cytosol] + H2O [cytosol] + Phosphatidylglycerophosphate (ditetradecanoyl, n-C14:0) [cytosol] -> ADP [cytosol] + H+ [cytosol] + Phosphate [cytosol] + Phosphatidylglycerophosphate (ditetradecanoyl, n-C14:0) [periplasm]
   Genes: WP_073276772.1 or WP_084536108.1

104. Phosphatidylglycerophosphate transport via ABC system (n-C14:1, periplasm) (PGP141abcpp)
   ATP [cytosol] + H2O [cytosol] + Phosphatidylglycerophosphate (ditetradec-7-enoyl, n-C14:1) [cytosol] -> ADP [cytosol] + H+ [cytosol] + Phosphate [cytosol] + Phosphatidylglycerophosphate (ditetradec-7-enoyl, n-C14:1) [periplasm]
   Genes: WP_073276772.1 or WP_084536108.1

105. Phosphatidylglycerophosphate transport via ABC system (n-C16:0, periplasm) (PGP160abcpp)
   ATP [cytosol] + H2O [cytosol] + Phosphatidylglycerophosphate (dihexadecanoyl, n-C16:0) [cytosol] -> ADP [cytosol] + H+ [cytosol] + Phosphate [cytosol] + Phosphatidylglycerophosphate (dihexadecanoyl, n-C16:0) [periplasm]
   Genes: WP_073270409.1 or WP_073276772.1 or WP_084536108.1

106. Phosphatidylglycerophosphate transport via ABC system (n-C16:1, periplasm) (PGP161abcpp)
   ATP [cytosol] + H2O [cytosol] + Phosphatidylglycerophosphate (dihexadec-9-enoyl, n-C16:1) [cytosol] -> ADP [cytosol] + H+ [cytosol] + Phosphate [cytosol] + Phosphatidylglycerophosphate (dihexadec-9-enoyl, n-C16:1) [periplasm]
   Genes: WP_073270409.1 or WP_073276772.1 or WP_084536108.1

107. Phosphatidylglycerophosphate transport via ABC system (n-C18:0, periplasm) (PGP180abcpp)
   ATP [cytosol] + H2O [cytosol] + Phosphatidylglycerophosphate (dioctadecanoyl, n-C18:0) [cytosol] -> ADP [cytosol] + H+ [cytosol] + Phosphate [cytosol] + Phosphatidylglycerophosphate (dioctadecanoyl, n-C18:0) [periplasm]
   Genes: WP_073270409.1 or WP_073276772.1 or WP_084536108.1

108. Phosphatidylglycerophosphate transport via ABC system (n-C18:1, periplasm) (PGP181abcpp)
   ATP [cytosol] + H2O [cytosol] + Phosphatidylglycerophosphate (dioctadec-11-enoyl, n-C18:1) [cytosol] -> ADP [cytosol] + H+ [cytosol] + Phosphate [cytosol] + Phosphatidylglycerophosphate (dioctadec-11-enoyl, n-C18:1) [periplasm]
   Genes: WP_073270409.1 or WP_073276772.1 or WP_084536108.1

109. H+/Propionate symporter (periplasm) (PPAt2pp)
   H+ [periplasm] + Propionate (n-C3:0) [periplasm] -> H+ [cytosol] + Propionate (n-C3:0) [cytosol]
   Genes: WP_073272739.1

110. Na+/Propionate symporter (periplasm) (PPAt4pp)
   Sodium [periplasm] + Propionate (n-C3:0) [periplasm] -> Sodium [cytosol] + Propionate (n-C3:0) [cytosol]
   Genes: WP_073272739.1 or WP_073276682.1

111. Propanol transport in via proton symport (periplasm) (PPOHt2pp)
   H+ [periplasm] + 1-Propanol [periplasm] -> H+ [cytosol] + 1-Propanol [cytosol]

112. L-Prolinylglycine (Pro-Gly) transport via ABC system (periplasm) (PROGLYabcpp)
   ATP [cytosol] + H2O [cytosol] + L-Prolinylglycine [periplasm] -> ADP [cytosol] + H+ [cytosol] + Phosphate [cytosol] + L-Prolinylglycine [cytosol]

113. Na+/Proline-L symporter (periplasm) (PROt4pp)
   Sodium [periplasm] + L-Proline [periplasm] -> Sodium [cytosol] + L-Proline [cytosol]
   Genes: WP_073276682.1

114. Pyruvate transport via sodium symport (PYRt4pp)
   Sodium [periplasm] + Pyruvate [periplasm] -> Sodium [cytosol] + Pyruvate [cytosol]
   Genes: WP_073272739.1

115. Spermidine transport out via proton antiport (periplasm) (SPMDt3pp)
   Spermidine [cytosol] + H+ [periplasm] -> H+ [cytosol] + Spermidine [periplasm]
   Genes: WP_073271474.1 and WP_084535761.1

116. D Tartrate facilitated transport periplasm (TARTRDtpp)
   D-tartrate [periplasm] <-> D-tartrate [cytosol]

117. Taurine transport via ABC system (periplasm) (TAURabcpp), EC 3.6.3.36
   ATP [cytosol] + H2O [cytosol] + Taurine [periplasm] -> ADP [cytosol] + H+ [cytosol] + Phosphate [cytosol] + Taurine [cytosol]

118. Trehalose transport via PEP:Pyr PTS (periplasm) (TREptspp), EC 2.7.1.69
   Phosphoenolpyruvate [cytosol] + Trehalose [periplasm] -> Pyruvate [cytosol] + Alpha,alpha'-Trehalose 6-phosphate [cytosol]

119. Urea transport via facilitate diffusion (periplasm) (UREAtpp)
   Urea [periplasm] <-> Urea [cytosol]

120. L-xylulose transport in via proton symport (periplasm) (XYLUt2pp)
   H+ [periplasm] + L-Xylulose [periplasm] -> H+ [cytosol] + L-Xylulose [cytosol]
   Genes: WP_073275690.1 and WP_073276143.1 and WP_073276145.1

121. Arginine/agmatine antiport (periplasm) (ARGAGMt7pp)
   Agmatine [cytosol] + L-Arginine [periplasm] <-> L-Arginine [cytosol] + Agmatine [periplasm]
   Genes: WP_073274591.1

122. Arginine/ornithine antiporter (periplasm) (ARGORNt7pp)
   Ornithine [cytosol] + L-Arginine [periplasm] <-> L-Arginine [cytosol] + Ornithine [periplasm]
   Genes: WP_073276764.1

123. L-arginine transport out via proton antiport (cytoplasm to periplasm) (ARGt3pp)
   L-Arginine [cytosol] + H+ [periplasm] -> H+ [cytosol] + L-Arginine [periplasm]
   Genes: WP_073274107.1

124. Arsenate reversible transport via symport (periplasm) (ASO4rt2rpp)
   H+ [periplasm] + Arsenate [periplasm] <-> Arsenate [cytosol] + H+ [cytosol]

125. Arsenate transporter via sodium antiport (periplasm) (ASO4t4pp)
   Arsenate [cytosol] + Sodium [periplasm] -> Sodium [cytosol] + Arsenate [periplasm]
   Genes: WP_084535442.1

126. Lysine/Cadaverine antiporter (periplasm) (CADVtpp)
   1,5-Diaminopentane [cytosol] + H+ [periplasm] + L-Lysine [periplasm] -> H+ [cytosol] + L-Lysine [cytosol] + 1,5-Diaminopentane [periplasm]

127. L-lysine transport out via proton antiport (cytoplasm to periplasm) (LYSt3pp)
   L-Lysine [cytosol] + H+ [periplasm] -> H+ [cytosol] + L-Lysine [periplasm]
   Genes: WP_073274107.1 or WP_073275854.1

128. D-arabinose transport via proton symport (periplasm) (DARBt2rpp)
   H+ [periplasm] + D Arabinose [periplasm] -> H+ [cytosol] + D Arabinose [cytosol]
   Genes: WP_073274886.1

129. D-arabinose transport via proton antiport (periplasm) (DARBt3ipp)
   H+ [periplasm] + D Arabinose [cytosol] -> H+ [cytosol] + D Arabinose [periplasm]
   Genes: WP_073272646.1

Genes: WP_073272739.1, WP_073273501.1, WP_073272613.1, WP_084536161.1, WP_073276635.1, WP_084535503.1, WP_073274591.1, WP_073276764.1, WP_073274107.1, WP_084535442.1, WP_073272732.1, WP_073276225.1, WP_073274886.1, WP_073272646.1, WP_073275843.1, WP_073276317.1, WP_073270547.1, WP_073277662.1, WP_084535674.1, WP_073271594.1, WP_073270526.1, WP_073270528.1, WP_073277642.1, WP_073276287.1, WP_073276772.1, WP_084536108.1, WP_073270445.1, WP_073275159.1, WP_073275204.1, WP_073275854.1, WP_073277552.1, WP_073273776.1, WP_073272900.1, WP_073270409.1, WP_073276682.1, WP_073271474.1, WP_084535761.1, WP_073275690.1, WP_073276143.1, WP_073276145.1